LPS core biosynthesis in Acinetobacter kyonggiensis

Class: Bacterial outer membrane biogenesis. Proteins placed by automatic annotation (unreviewed entries).

Member: lipid IVA 3-deoxy-D-manno-octulosonic acid transferase (EC 2.4.99.12). Genes: SAMN05421643_109118 (A0A1H3JJT3)
  lipid IVA (E. coli) + CMP-3-deoxy-beta-D-manno-octulosonate = alpha-Kdo-(2->6)-lipid IVA (E. coli) + CMP + H(+) [RHEA:28066]
